# D-Amino acid metabolism - Wolbachia sp. wRi
KEGG pathway wri00470
Organism: Wolbachia sp. wRi (Prokaryotes > Bacteria > Alphaproteobacteria > Wolbachia)
Projected from a reference pathway through KEGG orthologs, so not all of it need apply to this organism.
Class: Metabolism > Metabolism of other amino acids

[Reactions]
* D-Alanine => D-Alanyl-D-alanine. ATP + 2 D-Alanine <=> ADP + Orthophosphate + D-Alanyl-D-alanine (R01150, EC 6.3.2.4). Catalysed by D-alanine-D-alanine ligase: WRi_001550.
* D-Glutamine => D-Glutamate. D-Glutamine + H2O <=> D-Glutamate + Ammonia (R01579, EC 3.5.1.2). Catalysed by phosphoribosylformylglycinamidine synthase subunit PurQ / glutaminase: WRi_009750.
* D-Glutamate => UDP-N-acetylmuramoyl-L-alanyl-D-glutamate. ATP + UDP-N-acetylmuramoyl-L-alanine + D-Glutamate <=> ADP + Orthophosphate + UDP-N-acetylmuramoyl-L-alanyl-D-glutamate (R02783, EC 6.3.2.9). Catalysed by UDP-N-acetylmuramoylalanine--D-glutamate ligase: murD (WRi_008130).
* LL-2,6-Diaminoheptanedioate <=> meso-2,6-Diaminoheptanedioate (R02735, EC 5.1.1.7). Catalysed by diaminopimelate epimerase: dapF (WRi_011860).
